salidroside biosynthesis

Organism: Zea mays CML228
Source: MaizeGDB_E2P2_CML228 E2P2 pathway table (computationally predicted pathway/genome database)

Steps:
1. L-tyrosine + H+ => tyramine + CO2 (EC 4.1.1.28, 4.1.1.25; TYROSINE-DECARBOXYLASE-RXN)
   enzyme: aromatic-L-amino-acid decarboxylase, encoded by Zm00022ab006540, Zm00022ab006600, Zm00022ab049370, Zm00022ab297540, Zm00022ab451600
2. tyramine + dioxygen + H2O => (4-hydroxyphenyl)acetaldehyde + ammonium + hydrogen peroxide (EC 1.4.3.4; RXN-5821)
   no enzyme is linked to this step in the database
3. H+ + (4-hydroxyphenyl)acetaldehyde + NADH => 4-tyrosol + NAD+ (EC 1.1.1.1; RXN3O-4113)
   enzyme: alcohol dehydrogenase, encoded by Zm00022ab006930, Zm00022ab006950, Zm00022ab027690, Zm00022ab027700, Zm00022ab056990, Zm00022ab170090, Zm00022ab187630, Zm00022ab263000, Zm00022ab287140, Zm00022ab448030
4. 4-tyrosol + UDP-α-D-glucose => salidroside + UDP + H+ (RXN-12370)
   no enzyme is linked to this step in the database

Genes (15): Zm00022ab006540, Zm00022ab006600, Zm00022ab049370, Zm00022ab297540, Zm00022ab451600, Zm00022ab006930, Zm00022ab006950, Zm00022ab027690, Zm00022ab027700, Zm00022ab056990, Zm00022ab170090, Zm00022ab187630, Zm00022ab263000, Zm00022ab287140, Zm00022ab448030

Identifier: PWY-6802
Pathway class: Secondary Metabolite Biosynthesis
Evidence in the reference record: computational

Summary (from the reference record of this pathway):
salidroside is an important pharmaceutical compound isolated from Rhodiola species. These species are mainly found in alpine regions of Asia and Scandinavia. salidroside is an adaptogen with medicinal properties such as anti-fatigue, anti-senescence and anti-radiation effects. Natural habitats are limiting for its continuous supply and the cultivation of this plant requires 4-5 years, therefore, alternate ways to produce salidroside have been explored using in vitro studies. salidroside is a phenylethanoid glycoside and is derived from phenylalanine or L-tyrosine. Over expression of PAL gene did not increase salidroside production as shown in this study [PMID 18426479]. salidroside production, using Rhodiola sachalinensis hairy roots induced by Agrobacterium rhizogenes gave promising yields. The optimal concentration of the precursors; tyrosol, phenylalanine and L-tyrosine along with elicitor concentration was established in this study [PMID 17329834]. salidroside is mainly found in the roots. The glycosylation of tyrosol is the final step of the biosynthesis of salidroside, the glycosyltransferases responsible for salidroside biosynthesis have been isolated [PMID 21497865] and [PMID 17333022]. The biosynthesis of tyrosol was worked out latter; its precursor was thought to be tyramine, which is synthesized from L-tyrosine. The isolation and over expression of a tyrosine decarboxylase resulted in the increase in tyrosol and salidroside production, indicating its role in the biosynthesis of salidroside [PMID 21538102]. Further, in this study [PMID 15227984] it has been shown that red light promotes salidroside production but decreases the plant biomass.
